A KEGG organism pathway
Organism: Sphingobacterium faecium (Prokaryotes > Bacteria > Bacteroidota > Sphingobacterium)
Derived from the reference map by orthology, which does not show that the pathway is active here.

## Genes
htpG (MUK51_07815): molecular chaperone HtpG [K04079]
MUK51_00235: tRNA-Met [K14230]
MUK51_00240: tRNA-Met [K14230]
MUK51_00245: tRNA-Met [K14230]
MUK51_00250: tRNA-Met [K14230]
MUK51_00255: tRNA-Met [K14230]
MUK51_01230: tRNA-Met [K14230]
MUK51_01235: tRNA-Met [K14230]
MUK51_05060: tRNA-Ile [K14230]
MUK51_05395: tRNA-Ile [K14230]
dnaK (MUK51_20830): molecular chaperone DnaK [K04043]
groL (MUK51_16935): chaperonin GroEL [K04077; EC 5.6.1.7]

The pathway described above: Integrated stress response (ISR) signaling pathway - Sphingobacterium faecium
KEGG pathway sfae04156
Class: Cellular Processes > Cell growth and death
